Organism: Malus domestica
Source: MapMan bin assignment (PLAZA 5.0)

Genes assigned to this bin (2):
- MD16G1058200
- MD13G1058900

MapMan bin: Protein biosynthesis > ribosome biogenesis > small ribosomal subunit (SSU) > SSU processome > pre-40S ribosomal subunit nuclear assembly > assembly factor (UTP2/NOP14)
Identifier: 17.1.3.2.1.6
Parent bin: Protein biosynthesis > ribosome biogenesis > small ribosomal subunit (SSU) > SSU processome > pre-40S ribosomal subunit nuclear assembly
